A KEGG organism pathway
Organism: Granulicella sp. WH15 (Prokaryotes > Bacteria > Acidobacteriota > Granulicella)
Derived from the reference map by orthology, which does not show that the pathway is active here.

Reactions:
2,5-Dichloro-carboxymethylenebut-2-en-4-olide => 2,5-Dichloro-4-oxohex-2-enedioate. 2,5-Dichloro-carboxymethylenebut-2-en-4-olide + H2O <=> 2,5-Dichloro-4-oxohex-2-enedioate (R06835, EC 3.1.1.45). Catalysed by carboxymethylenebutenolidase: FTO74_11565, FTO74_12780.
cis-2-Chloro-4-carboxymethylenebut-2-en-1,4-olide => 2-Chloromaleylacetate. cis-2-Chloro-4-carboxymethylenebut-2-en-1,4-olide + H2O <=> 2-Chloromaleylacetate (R05511, EC 3.1.1.45). Catalysed by carboxymethylenebutenolidase: FTO74_11565, FTO74_12780.
trans-4-Carboxymethylenebut-2-en-4-olide => 2-Maleylacetate. trans-4-Carboxymethylenebut-2-en-4-olide + H2O <=> 2-Maleylacetate (R06838, EC 3.1.1.45). Catalysed by carboxymethylenebutenolidase: FTO74_11565, FTO74_12780.
cis-4-Carboxymethylenebut-2-en-4-olide => 2-Maleylacetate. cis-4-Carboxymethylenebut-2-en-4-olide + H2O <=> 2-Maleylacetate (R03893, EC 3.1.1.45). Catalysed by carboxymethylenebutenolidase: FTO74_11565, FTO74_12780.
Protoanemonin => cis-Acetylacrylate. Protoanemonin + H2O <=> cis-Acetylacrylate (R05510, EC 3.1.1.45). Catalysed by carboxymethylenebutenolidase: FTO74_11565, FTO74_12780.
4-Chlorocatechol => 5-Chloro-2-hydroxymuconic semialdehyde. 4-Chlorocatechol + Oxygen <=> 5-Chloro-2-hydroxymuconic semialdehyde (R05406, EC 1.13.11.2). Catalysed by catechol 2,3-dioxygenase: FTO74_01075.
2,3,5-Trichlorodienelactone => 2,3,5-Trichloromaleylacetate. 2,3,5-Trichlorodienelactone + H2O <=> 2,3,5-Trichloromaleylacetate (R09136, EC 3.1.1.45). Catalysed by carboxymethylenebutenolidase: FTO74_11565, FTO74_12780.

Name of this pathway: Chlorocyclohexane and chlorobenzene degradation - Granulicella sp. WH15
KEGG pathway grw00361
Class: Metabolism > Xenobiotics biodegradation and metabolism
